MapMan bin: Protein biosynthesis > organelle machinery > plastidial ribosome > large ribosomal subunit proteome > component psPSRP6
Species: Carica papaya
Database: MapMan bin assignment (PLAZA 5.0)
Identifier: 17.7.2.1.33
Parent bin: Protein biosynthesis > organelle machinery > plastidial ribosome > large ribosomal subunit proteome

Genes assigned to this bin (1):
- Cpa.g.sc160.12
